Polypeptide chain elongation in Xylaria grammica

Class: Protein biosynthesis. Proteins placed by automatic annotation (unreviewed entries).

Member. Genes: EKO27_g2460 (A0A439DE03)
  ATP + H2O = ADP + phosphate + H(+) [RHEA:13065]
Other members. Genes: MEF1 (EKO27_g3990, A0A439D9L2)
